Valine, leucine and isoleucine biosynthesis - Acidithiobacillus ferrivorans
KEGG pathway afi00290
Organism: Acidithiobacillus ferrivorans (Prokaryotes > Bacteria > other Pseudomonadota > Acidithiobacillus)
Genes are placed on KEGG's reference pathway by orthology. The organism may not use every step.
Class: Metabolism > Amino acid metabolism

## Valine/isoleucine biosynthesis, pyruvate => valine / 2-oxobutanoate => isoleucine (module M00019, complete in this genome)
1) Pyruvate => (S)-2-Acetolactate. (S)-2-Acetolactate + CO2 <=> 2 Pyruvate (R00226, EC 2.2.1.6). Catalysed by acetolactate synthase I/II/III large subunit: Acife_2153; acetolactate synthase I/III small subunit: Acife_2152.
2) (S)-2-Acetolactate <=> 3-Hydroxy-3-methyl-2-oxobutanoic acid (R05071, EC 1.1.1.86). Catalysed by ketol-acid reductoisomerase: Acife_2151.
3) 3-Hydroxy-3-methyl-2-oxobutanoic acid <=> (R)-2,3-Dihydroxy-3-methylbutanoate. (R)-2,3-Dihydroxy-3-methylbutanoate + NADP+ <=> 3-Hydroxy-3-methyl-2-oxobutanoic acid + NADPH + H+ (R04440, EC 1.1.1.86). Catalysed by ketol-acid reductoisomerase: Acife_2151.
  Alternative to steps 2-3: (S)-2-Acetolactate => (R)-2,3-Dihydroxy-3-methylbutanoate. (R)-2,3-Dihydroxy-3-methylbutanoate + NADP+ <=> (S)-2-Acetolactate + NADPH + H+ (R04439, EC 1.1.1.86). Catalysed by ketol-acid reductoisomerase: Acife_2151.
4) (R)-2,3-Dihydroxy-3-methylbutanoate => 3-Methyl-2-oxobutanoic acid. (R)-2,3-Dihydroxy-3-methylbutanoate <=> 3-Methyl-2-oxobutanoic acid + H2O (R04441, EC 4.2.1.9). Catalysed by dihydroxy-acid dehydratase: Acife_1132, Acife_1881.
5) 3-Methyl-2-oxobutanoic acid => L-Valine. L-Valine + 2-Oxoglutarate <=> 3-Methyl-2-oxobutanoic acid + L-Glutamate (R01214, EC 2.6.1.42). Catalysed by branched-chain amino acid aminotransferase: Acife_2277.
6) New starting compound: 2-Oxobutanoate => (S)-2-Aceto-2-hydroxybutanoate. Pyruvate + 2-Oxobutanoate <=> (S)-2-Aceto-2-hydroxybutanoate + CO2 (R08648, EC 2.2.1.6). Catalysed by acetolactate synthase I/II/III large subunit: Acife_2153; acetolactate synthase I/III small subunit: Acife_2152.
7) (S)-2-Aceto-2-hydroxybutanoate <=> (R)-3-Hydroxy-3-methyl-2-oxopentanoate (R05069, EC 1.1.1.86). Catalysed by ketol-acid reductoisomerase: Acife_2151.
8) (R)-3-Hydroxy-3-methyl-2-oxopentanoate <=> (R)-2,3-Dihydroxy-3-methylpentanoate. (R)-2,3-Dihydroxy-3-methylpentanoate + NADP+ <=> (R)-3-Hydroxy-3-methyl-2-oxopentanoate + NADPH + H+ (R05068, EC 1.1.1.86). Catalysed by ketol-acid reductoisomerase: Acife_2151.
9) (R)-2,3-Dihydroxy-3-methylpentanoate => (S)-3-Methyl-2-oxopentanoic acid. (R)-2,3-Dihydroxy-3-methylpentanoate <=> (S)-3-Methyl-2-oxopentanoic acid + H2O (R05070, EC 4.2.1.9). Catalysed by dihydroxy-acid dehydratase: Acife_1132, Acife_1881.
10) (S)-3-Methyl-2-oxopentanoic acid => L-Isoleucine. L-Isoleucine + 2-Oxoglutarate <=> (S)-3-Methyl-2-oxopentanoic acid + L-Glutamate (R02199, EC 2.6.1.42). Catalysed by branched-chain amino acid aminotransferase: Acife_2277.

## Leucine biosynthesis, 2-oxoisovalerate => 2-oxoisocaproate (module M00432, complete in this genome)
1) 3-Methyl-2-oxobutanoic acid + Acetyl-CoA => alpha-Isopropylmalate. alpha-Isopropylmalate + CoA <=> Acetyl-CoA + 3-Methyl-2-oxobutanoic acid + H2O (R01213, EC 2.3.3.13). Catalysed by 2-isopropylmalate synthase: Acife_1686, Acife_2526.
2) alpha-Isopropylmalate <=> (2R,3S)-3-Isopropylmalate. alpha-Isopropylmalate <=> 2-Isopropylmaleate + H2O (R03968, EC 4.2.1.33). Catalysed by 3-isopropylmalate/(R)-2-methylmalate dehydratase large subunit: Acife_1009; 3-isopropylmalate/(R)-2-methylmalate dehydratase small subunit: Acife_1010. Then: (2R,3S)-3-Isopropylmalate <=> 2-Isopropylmaleate + H2O (R04001, EC 4.2.1.33). Catalysed by 3-isopropylmalate/(R)-2-methylmalate dehydratase large subunit: Acife_1009; 3-isopropylmalate/(R)-2-methylmalate dehydratase small subunit: Acife_1010.
3) (2R,3S)-3-Isopropylmalate => 4-Methyl-2-oxopentanoate. (2R,3S)-3-Isopropylmalate + NAD+ <=> (2S)-2-Isopropyl-3-oxosuccinate + NADH + H+ (R04426, EC 1.1.1.85). Catalysed by 3-isopropylmalate dehydrogenase: Acife_2203. Then: 4-Methyl-2-oxopentanoate + CO2 <=> (2S)-2-Isopropyl-3-oxosuccinate (R01652). Non-enzymatic.

## Isoleucine biosynthesis, pyruvate => 2-oxobutanoate (module M00535, partly present)
1) Pyruvate => (R)-2-Methylmalate. Reaction R07399. No gene is listed for this step.
2) (R)-2-Methylmalate => 2-Methylmaleate. (R)-2-Methylmalate <=> 2-Methylmaleate + H2O (R03896, EC 4.2.1.35). Catalysed by 3-isopropylmalate/(R)-2-methylmalate dehydratase large subunit: Acife_1009; 3-isopropylmalate/(R)-2-methylmalate dehydratase small subunit: Acife_1010.
3) 2-Methylmaleate => D-erythro-3-Methylmalate. 2-Methylmaleate + H2O <=> D-erythro-3-Methylmalate (R03898, EC 4.2.1.35). Catalysed by 3-isopropylmalate/(R)-2-methylmalate dehydratase large subunit: Acife_1009; 3-isopropylmalate/(R)-2-methylmalate dehydratase small subunit: Acife_1010.
4) D-erythro-3-Methylmalate => 2-Oxobutanoate. 2-Oxobutanoate + CO2 + NADH + H+ <=> D-erythro-3-Methylmalate + NAD+ (R00994, EC 1.1.1.85). Catalysed by 3-isopropylmalate dehydrogenase: Acife_2203.

## Further reactions
  L-Threonine => 2-Oxobutanoate. L-Threonine <=> 2-Oxobutanoate + Ammonia (R00996, EC 4.3.1.19). Catalysed by threonine dehydratase: Acife_2175.
  L-Leucine <=> 4-Methyl-2-oxopentanoate. L-Leucine + 2-Oxoglutarate <=> 4-Methyl-2-oxopentanoate + L-Glutamate (R01090, EC 2.6.1.42). Catalysed by branched-chain amino acid aminotransferase: Acife_2277.

## Modules complete in this genome
  Valine/isoleucine biosynthesis, pyruvate => valine / 2-oxobutanoate => isoleucine (M00019)
  Isoleucine biosynthesis, threonine => 2-oxobutanoate => isoleucine (M00570)
  Leucine biosynthesis, 2-oxoisovalerate => 2-oxoisocaproate (M00432)
